# Propanoate metabolism - Hylobates moloch (silvery gibbon)
KEGG pathway hmh00640
Organism: Hylobates moloch (silvery gibbon) (Eukaryotes > Animals > Mammals > Primates)
Projected from a reference pathway through KEGG orthologs, so not all of it need apply to this organism.
Class: Metabolism > Carbohydrate metabolism

[Propanoyl-CoA metabolism, propanoyl-CoA => succinyl-CoA (module M00741, complete in this genome)]
(1) Propanoyl-CoA => (S)-Methylmalonyl-CoA. ATP + Propanoyl-CoA + HCO3- <=> ADP + Orthophosphate + (S)-Methylmalonyl-CoA (R01859, EC 6.4.1.3). Catalysed by propionyl-CoA carboxylase alpha subunit: PCCA (116467464); propionyl-CoA carboxylase beta subunit: PCCB (116461873).
(2) (S)-Methylmalonyl-CoA <=> (R)-Methylmalonyl-CoA. (R)-Methylmalonyl-CoA <=> (S)-Methylmalonyl-CoA (R02765, EC 5.1.99.1). Catalysed by methylmalonyl-CoA/ethylmalonyl-CoA epimerase: MCEE (116483067).
(3) (R)-Methylmalonyl-CoA <=> Succinyl-CoA (R00833, EC 5.4.99.2). Catalysed by methylmalonyl-CoA mutase: MMUT (116459842).

[Malonate semialdehyde pathway, propanoyl-CoA => acetyl-CoA (module M00013, partly present)]
(1) Propanoyl-CoA <=> Propenoyl-CoA. Electron-transferring flavoprotein + Propanoyl-CoA <=> Reduced electron-transferring flavoprotein + Propenoyl-CoA (R04432, EC 1.3.8.1). Catalysed by butyryl-CoA dehydrogenase: ACADS (116477810). Alternatively: Propanoyl-CoA + Oxygen <=> Propenoyl-CoA + Hydrogen peroxide (R12356, EC 1.3.3.6). Catalysed by acyl-CoA oxidase: ACOX3 (116456701), ACOX1 (116483725).
(2) Propenoyl-CoA <=> 3-Hydroxypropionyl-CoA. 3-Hydroxypropionyl-CoA <=> Propenoyl-CoA + H2O (R03045, EC 4.2.1.17). Catalysed by enoyl-CoA hydratase: ECHS1 (116481644); enoyl-CoA hydratase / 3-hydroxyacyl-CoA dehydrogenase / 3,2-trans-enoyl-CoA isomerase: EHHADH (116479922); enoyl-CoA hydratase / long-chain 3-hydroxyacyl-CoA dehydrogenase: 116461684, HADHA (116480441).
(3) 3-Hydroxypropionyl-CoA => 3-Hydroxypropanoate. 3-Hydroxypropanoate + CoA <=> 3-Hydroxypropionyl-CoA + H2O (R03158, EC 3.1.2.4). Catalysed by 3-hydroxyisobutyryl-CoA hydrolase: HIBCH (116810541), 116456895.
(4) 3-Hydroxypropanoate <=> 3-Oxopropanoate. Reaction R01608. No gene is listed for this step.
(5) 3-Oxopropanoate => Acetyl-CoA. 3-Oxopropanoate + CoA + NAD+ <=> Acetyl-CoA + CO2 + NADH + H+ (R00705, EC 1.2.1.18, 1.2.1.27). Catalysed by malonate-semialdehyde dehydrogenase (acetylating) / methylmalonate-semialdehyde dehydrogenase: ALDH6A1 (116485047). Alternatively: 3-Oxopropanoate + CoA + NADP+ <=> Acetyl-CoA + CO2 + NADPH + H+ (R00706, EC 1.2.1.18). Catalysed by malonate-semialdehyde dehydrogenase (acetylating) / methylmalonate-semialdehyde dehydrogenase: ALDH6A1.

[Further reactions]
  Propanoyl-CoA <=> Propionyladenylate. Propionyladenylate + CoA <=> AMP + Propanoyl-CoA (R00926, EC 6.2.1.1, 6.2.1.17). Catalysed by acetyl-CoA synthetase: ACSS2 (116461056), ACSS1 (116461377); propionyl-CoA synthetase: ACSS3 (116479056).
  Propionyladenylate <=> Propanoate. ATP + Propanoate <=> Diphosphate + Propionyladenylate (R01354, EC 6.2.1.1, 6.2.1.17). Catalysed by acetyl-CoA synthetase: ACSS2, ACSS1; propionyl-CoA synthetase: ACSS3.
  Thiamin diphosphate + 2-Oxobutanoate => 2-(alpha-Hydroxypropyl)thiamine diphosphate. 2-Oxobutanoate + Thiamin diphosphate <=> 2-(alpha-Hydroxypropyl)thiamine diphosphate + CO2 (R10996, EC 1.2.4.4). Catalysed by 2-oxoisovalerate dehydrogenase E1 component subunit alpha: BCKDHA (116480645); 2-oxoisovalerate dehydrogenase E1 component subunit beta: BCKDHB (116468630).
  2-(alpha-Hydroxypropyl)thiamine diphosphate + Enzyme N6-(lipoyl)lysine <=> Enzyme N6-(S-propyldihydrolipoyl)lysine + Thiamin diphosphate (R10997, EC 1.2.4.4). Catalysed by 2-oxoisovalerate dehydrogenase E1 component subunit alpha: BCKDHA; 2-oxoisovalerate dehydrogenase E1 component subunit beta: BCKDHB.
  Enzyme N6-(S-propyldihydrolipoyl)lysine => Enzyme N6-(dihydrolipoyl)lysine + Propanoyl-CoA. Propanoyl-CoA + Enzyme N6-(dihydrolipoyl)lysine <=> CoA + Enzyme N6-(S-propyldihydrolipoyl)lysine (R10998, EC 2.3.1.168). Catalysed by 2-oxoisovalerate dehydrogenase E2 component (dihydrolipoyl transacylase): DBT (116469715).
  Enzyme N6-(dihydrolipoyl)lysine => Enzyme N6-(lipoyl)lysine. Enzyme N6-(dihydrolipoyl)lysine + NAD+ <=> Enzyme N6-(lipoyl)lysine + NADH + H+ (R07618, EC 1.8.1.4). Catalysed by dihydrolipoyl dehydrogenase: DLD (116814237).
  beta-Alanine <=> 3-Oxopropanoate. beta-Alanine + 2-Oxoglutarate <=> 3-Oxopropanoate + L-Glutamate (R00908, EC 2.6.1.19). Catalysed by 4-aminobutyrate aminotransferase / (S)-3-amino-2-methylpropionate transaminase: ABAT (116462289).
  Acetyl-CoA => Malonyl-CoA. ATP + Acetyl-CoA + HCO3- <=> ADP + Orthophosphate + Malonyl-CoA (R00742, EC 6.4.1.2). Catalysed by acetyl-CoA carboxylase / biotin carboxylase 2: ACACB (116477970); acetyl-CoA carboxylase / biotin carboxylase 1: ACACA (116474552).
  Malonyl-CoA => Acetyl-CoA. Malonyl-CoA <=> Acetyl-CoA + CO2 (R00233, EC 4.1.1.9). Catalysed by malonyl-CoA decarboxylase: MLYCD (116470765).
  (S)-Methylmalonyl-CoA => Propanoyl-CoA. (S)-Methylmalonyl-CoA <=> Propanoyl-CoA + CO2 (R00923, EC 4.1.1.-). Catalysed by ethylmalonyl-CoA/methylmalonyl-CoA decarboxylase: ECHDC1 (116471834).
  (S)-Methylmalonate semialdehyde => Propanoyl-CoA. (S)-Methylmalonate semialdehyde + CoA + NAD+ <=> Propanoyl-CoA + CO2 + NADH + H+ (R00935, EC 1.2.1.27). Catalysed by malonate-semialdehyde dehydrogenase (acetylating) / methylmalonate-semialdehyde dehydrogenase: ALDH6A1.
  Succinate <=> Succinyl-CoA. GTP + Succinate + CoA <=> GDP + Orthophosphate + Succinyl-CoA (R00432, EC 6.2.1.4). Catalysed by succinyl-CoA synthetase alpha subunit: SUCLG1 (116483344); succinyl-CoA synthetase beta subunit: 116479693, SUCLG2 (116466640), SUCLA2 (116467253).
  2-Hydroxybutanoic acid <=> 2-Oxobutanoate. 2-Hydroxybutanoic acid + NAD+ <=> 2-Oxobutanoate + NADH + H+ (R01000, EC 1.1.1.27). Catalysed by L-lactate dehydrogenase: LDHAL6A (116476449), LDHC (116476451), LDHA (116476452), 116458666, LDHB (116472768), 116463535, 116463754, 116476846.

[Compounds on the reference map, across all species]
Acetyl-CoA; Succinate; Thiamin diphosphate; Malonyl-CoA; Succinyl-CoA; beta-Alanine; Propanoyl-CoA; 2-Oxobutanoate; Glycerone phosphate; Propanoate; (S)-Lactate; 3-Oxopropanoate; (S)-Lactaldehyde; Propanal; Acrylic acid; Methylglyoxal; Propane-1,2-diol; (S)-Methylmalonyl-CoA; Propynoate; Lactoyl-CoA; Propenoyl-CoA; 3-Hydroxypropanoate; (R)-Methylmalonyl-CoA; Methylmalonate; 2-Methylcitrate; beta-Alanyl-CoA; Propanoyl phosphate; (Z)-But-2-ene-1,2,3-tricarboxylate; (2S,3R)-3-Hydroxybutane-1,2,3-tricarboxylate; Hydroxyacetone; 3-Hydroxypropionyl-CoA; Propane-1-ol; Propionyladenylate; 2-Hydroxybutanoic acid; 3-Oxopropionyl-CoA; (S)-Methylmalonate semialdehyde; Enzyme N6-(lipoyl)lysine; Enzyme N6-(dihydrolipoyl)lysine; 2-(alpha-Hydroxypropyl)thiamine diphosphate; Enzyme N6-(S-propyldihydrolipoyl)lysine; 2-Methyl-trans-aconitate

[Modules complete in this genome]
  Propanoyl-CoA metabolism, propanoyl-CoA => succinyl-CoA (M00741)

[Related pathways]
  Glycolysis / Gluconeogenesis; Citrate cycle (TCA cycle); Glycine, serine and threonine metabolism; Cysteine and methionine metabolism; Valine, leucine and isoleucine degradation; beta-Alanine metabolism; Pyruvate metabolism; Pantothenate and CoA biosynthesis
